Tetrahydrofolate biosynthesis in Corythaixoides concolor

Class: Cofactor biosynthesis. Proteins placed by automatic annotation (unreviewed entries).

Sub-pathway: 5,6,7,8-tetrahydrofolate from 7,8-dihydrofolate
Step 1 of 1: dihydrofolate reductase (EC 1.5.1.3). Genes: Dhfr (CORCON_R07210, A0A7L0FXC9)
  (6S)-5,6,7,8-tetrahydrofolate + NADP(+) = 7,8-dihydrofolate + NADPH + H(+) [RHEA:15009]
